IMP biosynthesis via de novo pathway in Emticicia agri

Class: Purine metabolism. Proteins placed by automatic annotation (unreviewed entries).

Sub-pathway: IMP from 5-formamido-1-(5-phospho-D-ribosyl)imidazole-4-carboxamide
Step 1 of 1: IMP cyclohydrolase (EC 3.5.4.10); phosphoribosylaminoimidazolecarboxamide formyltransferase (EC 2.1.2.3). Genes: purH (EWM59_00940, A0A4V1ZDX9)
  IMP + H2O = 5-formamido-1-(5-phospho-D-ribosyl)imidazole-4-carboxamide [RHEA:18445]
  (6R)-10-formyltetrahydrofolate + 5-amino-1-(5-phospho-beta-D-ribosyl)imidazole-4-carboxamide = 5-formamido-1-(5-phospho-D-ribosyl)imidazole-4-carboxamide + (6S)-5,6,7,8-tetrahydrofolate [RHEA:22192]

Sub-pathway: N(1)-(5-phospho-D-ribosyl)glycinamide from 5-phospho-alpha-D-ribose 1-diphosphate
Step 2 of 2: phosphoribosylamine--glycine ligase (EC 6.3.4.13). Genes: purD (EWM59_09325, A0A4Q5M1D6)
  5-phospho-beta-D-ribosylamine + glycine + ATP = N(1)-(5-phospho-beta-D-ribosyl)glycinamide + ADP + phosphate + H(+) [RHEA:17453]

Sub-pathway: N(2)-formyl-N(1)-(5-phospho-D-ribosyl)glycinamide from N(1)-(5-phospho-D-ribosyl)glycinamide (10-formyl THF route)
Step 1 of 1: phosphoribosylglycinamide formyltransferase 1 (EC 2.1.2.2). Genes: purN (EWM59_10095, A0A4Q5M0B2)
  N(1)-(5-phospho-beta-D-ribosyl)glycinamide + (6R)-10-formyltetrahydrofolate = N(2)-formyl-N(1)-(5-phospho-beta-D-ribosyl)glycinamide + (6S)-5,6,7,8-tetrahydrofolate + H(+) [RHEA:15053]

Sub-pathway: 5-amino-1-(5-phospho-D-ribosyl)imidazole from N(2)-formyl-N(1)-(5-phospho-D-ribosyl)glycinamide
Step 1 of 2: phosphoribosylformylglycinamidine synthase (EC 6.3.5.3). Genes: purS (EWM59_12940, A0A4Q5LZ26), purL (EWM59_02610, A0A4Q5M4L4)
  N(2)-formyl-N(1)-(5-phospho-beta-D-ribosyl)glycinamide + L-glutamine + ATP + H2O = 2-formamido-N(1)-(5-O-phospho-beta-D-ribosyl)acetamidine + L-glutamate + ADP + phosphate + H(+) [RHEA:17129]
Step 1 of 2: phosphoribosylformylglycinamidine synthase (EC 6.3.5.3); glutaminase (EC 3.5.1.2). Genes: purQ (EWM59_19260, A0A4Q5LWU6)
  N(2)-formyl-N(1)-(5-phospho-beta-D-ribosyl)glycinamide + L-glutamine + ATP + H2O = 2-formamido-N(1)-(5-O-phospho-beta-D-ribosyl)acetamidine + L-glutamate + ADP + phosphate + H(+) [RHEA:17129]
  L-glutamine + H2O = L-glutamate + NH4(+) [RHEA:15889]
Step 2 of 2: phosphoribosylformylglycinamidine cyclo-ligase (EC 6.3.3.1). Genes: EWM59_26085 (A0A4V1ZCH2)
  2-formamido-N(1)-(5-O-phospho-beta-D-ribosyl)acetamidine + ATP = 5-amino-1-(5-phospho-beta-D-ribosyl)imidazole + ADP + phosphate + H(+) [RHEA:23032]

Sub-pathway: 5-amino-1-(5-phospho-D-ribosyl)imidazole-4-carboxylate from 5-amino-1-(5-phospho-D-ribosyl)imidazole (N5-CAIR route)
Step 1 of 2: 5-(carboxyamino)imidazole ribonucleotide synthase (EC 6.3.4.18). Genes: purK (EWM59_02545, A0A4Q5M4C6)
  5-amino-1-(5-phospho-beta-D-ribosyl)imidazole + hydrogencarbonate + ATP = 5-carboxyamino-1-(5-phospho-D-ribosyl)imidazole + ADP + phosphate + 2 H(+) [RHEA:19317]
Step 2 of 2: 5-(carboxyamino)imidazole ribonucleotide mutase (EC 5.4.99.18). Genes: purE (EWM59_02540, A0A4V1ZDS6)
  5-carboxyamino-1-(5-phospho-D-ribosyl)imidazole + H(+) = 5-amino-1-(5-phospho-D-ribosyl)imidazole-4-carboxylate [RHEA:13193]

Sub-pathway: 5-amino-1-(5-phospho-D-ribosyl)imidazole-4-carboxamide from 5-amino-1-(5-phospho-D-ribosyl)imidazole-4-carboxylate
Step 1 of 2: phosphoribosylaminoimidazolesuccinocarboxamide synthase (EC 6.3.2.6). Genes: purC (EWM59_07955, A0A4Q5M235)
  5-amino-1-(5-phospho-D-ribosyl)imidazole-4-carboxylate + L-aspartate + ATP = (2S)-2-[5-amino-1-(5-phospho-beta-D-ribosyl)imidazole-4-carboxamido]succinate + ADP + phosphate + 2 H(+) [RHEA:22628]
Step 2 of 2: adenylosuccinate lyase (EC 4.3.2.2). Genes: EWM59_18480 (A0A4Q5LXC6)
  N(6)-(1,2-dicarboxyethyl)-AMP = fumarate + AMP [RHEA:16853]
  (2S)-2-[5-amino-1-(5-phospho-beta-D-ribosyl)imidazole-4-carboxamido]succinate = 5-amino-1-(5-phospho-beta-D-ribosyl)imidazole-4-carboxamide + fumarate [RHEA:23920]
